Organism: Physcomitrium patens
Source: MapMan bin assignment (MapMan store resource 542)

Genes assigned to this bin (3):
- pp3c18_13130v3.1
- pp3c21_5560v3.1
- pp3c22_8510v3.1

MapMan bin: Amino acid metabolism > shikimate group amino acid biosynthesis > tryptophan > tryptophan synthase heterodimer > subunit beta
Identifier: 4.5.3.5.2
Parent bin: Amino acid metabolism > shikimate group amino acid biosynthesis > tryptophan > tryptophan synthase heterodimer
